Organism: Manihot esculenta
Source: MapMan bin assignment (MapMan store resource 540)

Genes assigned to this bin (1):
- LOC110628759 (uncharacterized LOC110628759)

MapMan bin: Chromatin organisation > post-translational histone modification > histone methylation > lysine methylation > class-I histone methyltransferase activities > PRC2 histone methylation complex > associated protein factors > chromatin-silencing modulator (ALP2)
Identifier: 12.3.1.1.2.1.2.5
Parent bin: Chromatin organisation > post-translational histone modification > histone methylation > lysine methylation > class-I histone methyltransferase activities > PRC2 histone methylation complex > associated protein factors
